Lipid IV(A) biosynthesis in Thalassolituus oleivorans MIL-1

Class: Glycolipid biosynthesis. Proteins placed by automatic annotation (unreviewed entries).

Sub-pathway: lipid IV(A) from (3R)-3-hydroxytetradecanoyl-[acyl-carrier-protein] and UDP-N-acetyl-alpha-D-glucosamine
Step 1 of 6: acyl-[acyl-carrier-protein]--UDP-N-acetylglucosamine O-acyltransferase (EC 2.3.1.129). Genes: lpxA (TOL_2434, M5DSC6)
  a (3R)-hydroxyacyl-[ACP] + UDP-N-acetyl-alpha-D-glucosamine = a UDP-3-O-[(3R)-3-hydroxyacyl]-N-acetyl-alpha-D-glucosamine + holo-[ACP] [RHEA:67812]
Step 2 of 6: UDP-3-O-acyl-N-acetylglucosamine deacetylase (EC 3.5.1.108). Genes: lpxC (TOL_0808, M5DP93)
  a UDP-3-O-[(3R)-3-hydroxyacyl]-N-acetyl-alpha-D-glucosamine + H2O = a UDP-3-O-[(3R)-3-hydroxyacyl]-alpha-D-glucosamine + acetate [RHEA:67816]
Step 4 of 6: UDP-2,3-diacylglucosamine diphosphatase (EC 3.6.1.54). Genes: lpxH (TOL_1873, M5E455)
  UDP-2-N,3-O-bis[(3R)-3-hydroxytetradecanoyl]-alpha-D-glucosamine + H2O = 2-N,3-O-bis[(3R)-3-hydroxytetradecanoyl]-alpha-D-glucosaminyl 1-phosphate + UMP + 2 H(+) [RHEA:25213]
Step 6 of 6: tetraacyldisaccharide 4'-kinase (EC 2.7.1.130). Genes: lpxK (TOL_1877, M5DRZ6)
  a lipid A disaccharide + ATP = a lipid IVA + ADP + H(+) [RHEA:67840]
